A KEGG organism pathway
Organism: Sphingomonas nostoxanthinifaciens (Prokaryotes > Bacteria > Alphaproteobacteria > Sphingomonas)
Projected from a reference pathway through KEGG orthologs, so not all of it need apply to this organism.
Only part of this genome's gene assignments is listed here.

[Reactions]
(2R)-3-Sulfolactate <=> 3-Sulfopyruvate. (2R)-3-Sulfolactate + NAD+ <=> 3-Sulfopyruvate + NADH + H+ (R07136, EC 1.1.1.37). Catalysed by malate dehydrogenase: mdh (K8P63_07645).

The pathway described above: Sulfoquinovose metabolism - Sphingomonas nostoxanthinifaciens
KEGG pathway snos00566
